Fatty acid biosynthesis - Pandoraea oxalativorans
KEGG pathway pox00061
Organism: Pandoraea oxalativorans (Prokaryotes > Bacteria > Betaproteobacteria > Pandoraea)
Derived from the reference map by orthology, which does not show that the pathway is active here.
Class: Metabolism > Lipid metabolism

[Fatty acid biosynthesis, elongation (module M00083, complete in this genome)]
(1) Acetyl-[acyl-carrier protein] + Malonyl-[acyl-carrier protein] => Acetoacetyl-[acp]. Acetyl-[acyl-carrier protein] + Malonyl-[acyl-carrier protein] <=> Acetoacetyl-[acp] + CO2 + Acyl-carrier protein (R04355, EC 2.3.1.179, 2.3.1.41). Catalysed by 3-oxoacyl-[acyl-carrier-protein] synthase I: MB84_18265; 3-oxoacyl-[acyl-carrier-protein] synthase II: MB84_18280, MB84_00130.
(2) Acetoacetyl-[acp] <=> (3R)-3-Hydroxybutanoyl-[acyl-carrier protein]. (3R)-3-Hydroxybutanoyl-[acyl-carrier protein] + NADP+ <=> Acetoacetyl-[acp] + NADPH + H+ (R04533, EC 1.1.1.100). Catalysed by 3-oxoacyl-[acyl-carrier protein] reductase: fabG (MB84_11095), MB84_14725, MB84_23510, MB84_18275, MB84_22210, fabG (MB84_00140), MB84_16725, MB84_18460, MB84_24110, MB84_07950, MB84_20515.
(3) (3R)-3-Hydroxybutanoyl-[acyl-carrier protein] <=> But-2-enoyl-[acyl-carrier protein]. (3R)-3-Hydroxybutanoyl-[acyl-carrier protein] <=> But-2-enoyl-[acyl-carrier protein] + H2O (R04428, EC 4.2.1.59). Catalysed by 3-hydroxyacyl-[acyl-carrier-protein] dehydratase: MB84_15480.
(4) But-2-enoyl-[acyl-carrier protein] <=> Butyryl-[acp]. Butyryl-[acp] + NAD+ <=> But-2-enoyl-[acyl-carrier protein] + NADH + H+ (R04429, EC 1.3.1.9). Catalysed by enoyl-[acyl-carrier protein] reductase / trans-2-enoyl-CoA reductase (NAD+): MB84_22565; enoyl-[acyl-carrier protein] reductase II: MB84_08595.
(5) Butyryl-[acp] + Malonyl-[acyl-carrier protein] => 3-Oxohexanoyl-[acp]. Butyryl-[acp] + Malonyl-[acyl-carrier protein] <=> 3-Oxohexanoyl-[acp] + CO2 + Acyl-carrier protein (R04952, EC 2.3.1.179, 2.3.1.41). Catalysed by 3-oxoacyl-[acyl-carrier-protein] synthase I: MB84_18265; 3-oxoacyl-[acyl-carrier-protein] synthase II: MB84_18280, MB84_00130.
(6) 3-Oxohexanoyl-[acp] <=> (3R)-3-Hydroxyhexanoyl-[acyl-carrier protein]. (3R)-3-Hydroxyhexanoyl-[acyl-carrier protein] + NADP+ <=> 3-Oxohexanoyl-[acp] + NADPH + H+ (R04953, EC 1.1.1.100). Catalysed by 3-oxoacyl-[acyl-carrier protein] reductase: fabG, MB84_14725, MB84_23510, MB84_18275, MB84_22210, MB84_16725, MB84_18460, MB84_24110, MB84_07950, MB84_20515.
(7) (3R)-3-Hydroxyhexanoyl-[acyl-carrier protein] <=> trans-Hex-2-enoyl-[acp]. (3R)-3-Hydroxyhexanoyl-[acyl-carrier protein] <=> trans-Hex-2-enoyl-[acp] + H2O (R04954, EC 4.2.1.59). Catalysed by 3-hydroxyacyl-[acyl-carrier-protein] dehydratase: MB84_15480.
(8) trans-Hex-2-enoyl-[acp] <=> Hexanoyl-[acp]. Hexanoyl-[acp] + NAD+ <=> trans-Hex-2-enoyl-[acp] + NADH + H+ (R04955, EC 1.3.1.9). Catalysed by enoyl-[acyl-carrier protein] reductase / trans-2-enoyl-CoA reductase (NAD+): MB84_22565; enoyl-[acyl-carrier protein] reductase II: MB84_08595.
(9) Hexanoyl-[acp] + Malonyl-[acyl-carrier protein] => 3-Oxooctanoyl-[acp]. Hexanoyl-[acp] + Malonyl-[acyl-carrier protein] <=> 3-Oxooctanoyl-[acp] + CO2 + Acyl-carrier protein (R04957, EC 2.3.1.179, 2.3.1.41). Catalysed by 3-oxoacyl-[acyl-carrier-protein] synthase I: MB84_18265; 3-oxoacyl-[acyl-carrier-protein] synthase II: MB84_18280, MB84_00130.
(10) 3-Oxooctanoyl-[acp] <=> (3R)-3-Hydroxyoctanoyl-[acyl-carrier protein]. (3R)-3-Hydroxyoctanoyl-[acyl-carrier protein] + NADP+ <=> 3-Oxooctanoyl-[acp] + NADPH + H+ (R04536, EC 1.1.1.100). Catalysed by 3-oxoacyl-[acyl-carrier protein] reductase: fabG, MB84_14725, MB84_23510, MB84_18275, MB84_22210, MB84_16725, MB84_18460, MB84_24110, MB84_07950, MB84_20515.
(11) (3R)-3-Hydroxyoctanoyl-[acyl-carrier protein] <=> trans-Oct-2-enoyl-[acp]. (3R)-3-Hydroxyoctanoyl-[acyl-carrier protein] <=> trans-Oct-2-enoyl-[acp] + H2O (R04537, EC 4.2.1.59). Catalysed by 3-hydroxyacyl-[acyl-carrier-protein] dehydratase: MB84_15480.
(12) trans-Oct-2-enoyl-[acp] <=> Octanoyl-[acp]. Octanoyl-[acp] + NAD+ <=> trans-Oct-2-enoyl-[acp] + NADH + H+ (R04958, EC 1.3.1.9). Catalysed by enoyl-[acyl-carrier protein] reductase / trans-2-enoyl-CoA reductase (NAD+): MB84_22565; enoyl-[acyl-carrier protein] reductase II: MB84_08595.
(13) Octanoyl-[acp] + Malonyl-[acyl-carrier protein] => 3-Oxodecanoyl-[acp]. Octanoyl-[acp] + Malonyl-[acyl-carrier protein] <=> 3-Oxodecanoyl-[acp] + CO2 + Acyl-carrier protein (R04960, EC 2.3.1.179, 2.3.1.41). Catalysed by 3-oxoacyl-[acyl-carrier-protein] synthase I: MB84_18265; 3-oxoacyl-[acyl-carrier-protein] synthase II: MB84_18280, MB84_00130.
(14) 3-Oxodecanoyl-[acp] <=> (3R)-3-Hydroxydecanoyl-[acyl-carrier protein]. (3R)-3-Hydroxydecanoyl-[acyl-carrier protein] + NADP+ <=> 3-Oxodecanoyl-[acp] + NADPH (R04534, EC 1.1.1.100). Catalysed by 3-oxoacyl-[acyl-carrier protein] reductase: fabG, MB84_14725, MB84_23510, MB84_18275, MB84_22210, MB84_16725, MB84_18460, MB84_24110, MB84_07950, MB84_20515.
(15) (3R)-3-Hydroxydecanoyl-[acyl-carrier protein] <=> trans-Dec-2-enoyl-[acp]. (3R)-3-Hydroxydecanoyl-[acyl-carrier protein] <=> trans-Dec-2-enoyl-[acp] + H2O (R04535, EC 4.2.1.59). Catalysed by 3-hydroxyacyl-[acyl-carrier-protein] dehydratase: MB84_15480.
(16) trans-Dec-2-enoyl-[acp] <=> Decanoyl-[acp]. Decanoyl-[acp] + NAD+ <=> trans-Dec-2-enoyl-[acp] + NADH + H+ (R04961, EC 1.3.1.9). Catalysed by enoyl-[acyl-carrier protein] reductase / trans-2-enoyl-CoA reductase (NAD+): MB84_22565; enoyl-[acyl-carrier protein] reductase II: MB84_08595.
(17) Decanoyl-[acp] + Malonyl-[acyl-carrier protein] => 3-Oxododecanoyl-[acp]. Decanoyl-[acp] + Malonyl-[acyl-carrier protein] <=> 3-Oxododecanoyl-[acp] + CO2 + Acyl-carrier protein (R04963, EC 2.3.1.179, 2.3.1.41). Catalysed by 3-oxoacyl-[acyl-carrier-protein] synthase I: MB84_18265; 3-oxoacyl-[acyl-carrier-protein] synthase II: MB84_18280, MB84_00130.
(18) 3-Oxododecanoyl-[acp] <=> (3R)-3-Hydroxydodecanoyl-[acyl-carrier protein]. (3R)-3-Hydroxydodecanoyl-[acyl-carrier protein] + NADP+ <=> 3-Oxododecanoyl-[acp] + NADPH + H+ (R04964, EC 1.1.1.100). Catalysed by 3-oxoacyl-[acyl-carrier protein] reductase: fabG, MB84_14725, MB84_23510, MB84_18275, MB84_22210, MB84_16725, MB84_18460, MB84_24110, MB84_07950, MB84_20515.
(19) (3R)-3-Hydroxydodecanoyl-[acyl-carrier protein] <=> trans-Dodec-2-enoyl-[acp]. (3R)-3-Hydroxydodecanoyl-[acyl-carrier protein] <=> trans-Dodec-2-enoyl-[acp] + H2O (R04965, EC 4.2.1.59). Catalysed by 3-hydroxyacyl-[acyl-carrier-protein] dehydratase: MB84_15480.
(20) trans-Dodec-2-enoyl-[acp] <=> Dodecanoyl-[acyl-carrier protein]. Dodecanoyl-[acyl-carrier protein] + NAD+ <=> trans-Dodec-2-enoyl-[acp] + NADH + H+ (R04724, EC 1.3.1.9). Catalysed by enoyl-[acyl-carrier protein] reductase / trans-2-enoyl-CoA reductase (NAD+): MB84_22565; enoyl-[acyl-carrier protein] reductase II: MB84_08595.
(21) Dodecanoyl-[acyl-carrier protein] + Malonyl-[acyl-carrier protein] => 3-Oxotetradecanoyl-[acp]. Dodecanoyl-[acyl-carrier protein] + Malonyl-[acyl-carrier protein] <=> 3-Oxotetradecanoyl-[acp] + CO2 + Acyl-carrier protein (R04726, EC 2.3.1.179, 2.3.1.41). Catalysed by 3-oxoacyl-[acyl-carrier-protein] synthase I: MB84_18265; 3-oxoacyl-[acyl-carrier-protein] synthase II: MB84_18280, MB84_00130.
(22) 3-Oxotetradecanoyl-[acp] <=> (3R)-3-Hydroxytetradecanoyl-[acyl-carrier protein]. (3R)-3-Hydroxytetradecanoyl-[acyl-carrier protein] + NADP+ <=> 3-Oxotetradecanoyl-[acp] + NADPH + H+ (R04566, EC 1.1.1.100). Catalysed by 3-oxoacyl-[acyl-carrier protein] reductase: fabG, MB84_14725, MB84_23510, MB84_18275, MB84_22210, MB84_16725, MB84_18460, MB84_24110, MB84_07950, MB84_20515.
(23) (3R)-3-Hydroxytetradecanoyl-[acyl-carrier protein] <=> trans-Tetradec-2-enoyl-[acp]. (3R)-3-Hydroxytetradecanoyl-[acyl-carrier protein] <=> trans-Tetradec-2-enoyl-[acp] + H2O (R04568, EC 4.2.1.59). Catalysed by 3-hydroxyacyl-[acyl-carrier-protein] dehydratase: MB84_15480.
(24) trans-Tetradec-2-enoyl-[acp] <=> Tetradecanoyl-[acp]. Tetradecanoyl-[acp] + NAD+ <=> trans-Tetradec-2-enoyl-[acp] + NADH + H+ (R04966, EC 1.3.1.9). Catalysed by enoyl-[acyl-carrier protein] reductase / trans-2-enoyl-CoA reductase (NAD+): MB84_22565; enoyl-[acyl-carrier protein] reductase II: MB84_08595.
(25) Tetradecanoyl-[acp] + Malonyl-[acyl-carrier protein] => 3-Oxohexadecanoyl-[acp]. Tetradecanoyl-[acp] + Malonyl-[acyl-carrier protein] <=> 3-Oxohexadecanoyl-[acp] + CO2 + Acyl-carrier protein (R04968, EC 2.3.1.179, 2.3.1.41). Catalysed by 3-oxoacyl-[acyl-carrier-protein] synthase I: MB84_18265; 3-oxoacyl-[acyl-carrier-protein] synthase II: MB84_18280, MB84_00130.
(26) 3-Oxohexadecanoyl-[acp] <=> (3R)-3-Hydroxypalmitoyl-[acyl-carrier protein]. (3R)-3-Hydroxypalmitoyl-[acyl-carrier protein] + NADP+ <=> 3-Oxohexadecanoyl-[acp] + NADPH + H+ (R04543, EC 1.1.1.100). Catalysed by 3-oxoacyl-[acyl-carrier protein] reductase: fabG, MB84_14725, MB84_23510, MB84_18275, MB84_22210, MB84_16725, MB84_18460, MB84_24110, MB84_07950, MB84_20515.
(27) (3R)-3-Hydroxypalmitoyl-[acyl-carrier protein] <=> trans-Hexadec-2-enoyl-[acp]. (3R)-3-Hydroxypalmitoyl-[acyl-carrier protein] <=> trans-Hexadec-2-enoyl-[acp] + H2O (R04544, EC 4.2.1.59). Catalysed by 3-hydroxyacyl-[acyl-carrier-protein] dehydratase: MB84_15480.
(28) trans-Hexadec-2-enoyl-[acp] <=> Hexadecanoyl-[acp]. Hexadecanoyl-[acp] + NAD+ <=> trans-Hexadec-2-enoyl-[acp] + NADH + H+ (R04969, EC 1.3.1.9). Catalysed by enoyl-[acyl-carrier protein] reductase / trans-2-enoyl-CoA reductase (NAD+): MB84_22565; enoyl-[acyl-carrier protein] reductase II: MB84_08595.

[Fatty acid biosynthesis, initiation (module M00082, complete in this genome)]
(1) Acetyl-CoA <=> Malonyl-CoA. ATP + Acetyl-CoA + HCO3- <=> ADP + Orthophosphate + Malonyl-CoA (R00742, EC 6.4.1.2). Catalysed by acetyl-CoA carboxylase, biotin carboxylase subunit: MB84_01375, MB84_16760; acetyl-CoA carboxylase carboxyl transferase subunit alpha: MB84_13940; acetyl-CoA carboxylase carboxyl transferase subunit beta: MB84_13805; acetyl-CoA carboxylase biotin carboxyl carrier protein: MB84_01370.
(2) Malonyl-CoA => Malonyl-[acyl-carrier protein]. Malonyl-CoA + Acyl-carrier protein <=> CoA + Malonyl-[acyl-carrier protein] (R01626, EC 2.3.1.39). Catalysed by [acyl-carrier-protein] S-malonyltransferase: MB84_00145.
(3) From the substrate of step 1: Acetyl-CoA => Acetyl-[acyl-carrier protein]. Reaction R01624. No gene is listed for this step.
(4) Acetyl-[acyl-carrier protein] + Malonyl-[acyl-carrier protein] => Acetoacetyl-[acp]. Reaction R04355 (MB84_18265, MB84_18280, MB84_00130), as in step 1 of module M00083.
* Alternative to steps 3-4: Acetyl-CoA + Malonyl-[acyl-carrier protein] => Acetoacetyl-[acp]. Acetyl-CoA + Malonyl-[acyl-carrier protein] <=> Acetoacetyl-[acp] + CoA + CO2 (R10707, EC 2.3.1.180). Catalysed by 3-oxoacyl-[acyl-carrier-protein] synthase III: MB84_00150, MB84_03495, MB84_03505.

[Further reactions]
* Hexadecanoic acid => Palmitoyl-CoA. ATP + Hexadecanoic acid + CoA <=> AMP + Palmitoyl-CoA + Diphosphate (R01280, EC 6.2.1.3). Catalysed by long-chain-fatty-acid---CoA ligase: MB84_20000, MB84_22535, MB84_18475, MB84_07955, MB84_24290.
* Acyl-[acyl-carrier protein] + Malonyl-[acyl-carrier protein] => 3-Oxoacyl-[acyl-carrier protein]. Acyl-[acyl-carrier protein] + Malonyl-[acyl-carrier protein] <=> 3-Oxoacyl-[acyl-carrier protein] + CO2 + Acyl-carrier protein (R02768, EC 2.3.1.179, 2.3.1.41). Catalysed by 3-oxoacyl-[acyl-carrier-protein] synthase I: MB84_18265; 3-oxoacyl-[acyl-carrier-protein] synthase II: MB84_18280, MB84_00130.
* 3-Oxoacyl-[acyl-carrier protein] <=> (3R)-3-Hydroxyacyl-[acyl-carrier protein]. (3R)-3-Hydroxyacyl-[acyl-carrier protein] + NADP+ <=> 3-Oxoacyl-[acyl-carrier protein] + NADPH + H+ (R02767, EC 1.1.1.100). Catalysed by 3-oxoacyl-[acyl-carrier protein] reductase: fabG, MB84_14725, MB84_23510, MB84_18275, MB84_22210, MB84_16725, MB84_18460, MB84_24110, MB84_07950, MB84_20515.
* (3R)-3-Hydroxyacyl-[acyl-carrier protein] <=> trans-2,3-Dehydroacyl-[acyl-carrier protein]. (3R)-3-Hydroxyacyl-[acyl-carrier protein] <=> trans-2,3-Dehydroacyl-[acyl-carrier protein] + H2O (R10208, EC 4.2.1.59). Catalysed by 3-hydroxyacyl-[acyl-carrier-protein] dehydratase: MB84_15480.
* trans-2,3-Dehydroacyl-[acyl-carrier protein] <=> Acyl-[acyl-carrier protein]. Acyl-[acyl-carrier protein] + NAD+ <=> trans-2,3-Dehydroacyl-[acyl-carrier protein] + NADH + H+ (R01403, EC 1.3.1.9). Catalysed by enoyl-[acyl-carrier protein] reductase / trans-2-enoyl-CoA reductase (NAD+): MB84_22565; enoyl-[acyl-carrier protein] reductase II: MB84_08595.
* Hexadecanoyl-[acp] + Malonyl-[acyl-carrier protein] => 3-Oxostearoyl-[acp]. Hexadecanoyl-[acp] + Malonyl-[acyl-carrier protein] <=> 3-Oxostearoyl-[acp] + Acyl-carrier protein + CO2 (R07762, EC 2.3.1.179, 2.3.1.41). Catalysed by 3-oxoacyl-[acyl-carrier-protein] synthase I: MB84_18265; 3-oxoacyl-[acyl-carrier-protein] synthase II: MB84_18280, MB84_00130.
* 3-Oxostearoyl-[acp] <=> (3R)-3-Hydroxyoctadecanoyl-[acyl-carrier protein]. 3-Oxostearoyl-[acp] + NADPH + H+ <=> (3R)-3-Hydroxyoctadecanoyl-[acyl-carrier protein] + NADP+ (R07763, EC 1.1.1.100). Catalysed by 3-oxoacyl-[acyl-carrier protein] reductase: fabG, MB84_14725, MB84_23510, MB84_18275, MB84_22210, MB84_16725, MB84_18460, MB84_24110, MB84_07950, MB84_20515.
* (3R)-3-Hydroxyoctadecanoyl-[acyl-carrier protein] <=> (2E)-Octadecenoyl-[acp]. (3R)-3-Hydroxyoctadecanoyl-[acyl-carrier protein] <=> (2E)-Octadecenoyl-[acp] + H2O (R07764, EC 2.3.1.-, 4.2.1.-). Catalysed by 3-hydroxyacyl-[acyl-carrier-protein] dehydratase: MB84_15480.
* (2E)-Octadecenoyl-[acp] <=> Octadecanoyl-[acyl-carrier protein]. (2E)-Octadecenoyl-[acp] + NADH + H+ <=> Octadecanoyl-[acyl-carrier protein] + NAD+ (R07765, EC 1.3.1.9). Catalysed by enoyl-[acyl-carrier protein] reductase II: MB84_08595.
* Long-chain fatty acid => Long-chain acyl-CoA. ATP + Long-chain fatty acid + CoA <=> AMP + Diphosphate + Long-chain acyl-CoA (R00390, EC 6.2.1.3). Catalysed by long-chain-fatty-acid---CoA ligase: MB84_20000, MB84_22535, MB84_18475, MB84_07955, MB84_24290.

[Other genes on the map]
* MB84_18225: acyl carrier protein [K02078]
* MB84_00135: acyl carrier protein [K02078]
* MB84_03500: acyl carrier protein [K02078]

[Modules complete in this genome]
* beta-Oxidation, acyl-CoA synthesis (M00086)
* Fatty acid biosynthesis, initiation (M00082)
* Fatty acid biosynthesis, elongation (M00083)
